IMP biosynthesis via salvage pathway in Crystallibacter crystallopoietes

Class: Purine metabolism. Proteins placed by automatic annotation (unreviewed entries).

Sub-pathway: IMP from hypoxanthine
Step 1 of 1: hypoxanthine phosphoribosyltransferase (EC 2.4.2.8). Genes: SAMN04489742_1922 (A0A1H1CHD2)
  IMP + diphosphate = hypoxanthine + 5-phospho-alpha-D-ribose 1-diphosphate [RHEA:17973]
  GMP + diphosphate = guanine + 5-phospho-alpha-D-ribose 1-diphosphate [RHEA:25424]
